One subsystem of EMBL GEMs Acinetobacter boissieri ANC 4422, a genome-scale metabolic model of Acinetobacter boissieri ANC 4422: 31 reactions and 32 genes.
The model file names no subsystems; reactions are grouped by the subsystem or pathway that their identifiers have in BiGG, VMH, KEGG or MetaCyc, so a group may be only a fragment of its pathway.

reaction | equation | compartment | EC | gene rule | PMID
Acetylornithine deacetylase | N2-Acetyl-L-ornithine + H2O => Acetate + Ornithine | cytosol | 3.5.1.16 | WP_092746585.1 | -
Ornithine carbamoyltransferase | Carbamoyl phosphate + Ornithine <=> L-Citrulline + H+ + Phosphate | cytosol | 2.1.3.3 | WP_092747151.1 | -
Argininosuccinate synthase | L-Aspartate + ATP + L-Citrulline => AMP + N(omega)-(L-Arginino)succinate + H+ + Diphosphate | cytosol | 6.3.4.5 | WP_092747886.1 | -
Argininosuccinate lyase | N(omega)-(L-Arginino)succinate <=> L-Arginine + Fumarate | cytosol | 4.3.2.1 | WP_092747886.1 or WP_092748352.1 | -
Arginine succinyltransferase | L-Arginine + Succinyl-CoA => CoA + H+ + N2-Succinyl-L-arginine | cytosol | 2.3.1.109 | WP_092748079.1 | -
Succinylarginine dihydrolase | 2 H+ + 2 H2O + N2-Succinyl-L-arginine => CO2 + 2 Ammonium + N2-Succinyl-L-ornithine | cytosol | 3.5.3.23 | WP_092748077.1 or WP_092748083.1 | -
Succinylornithine transaminase | 2-Oxoglutarate + N2-Succinyl-L-ornithine => L-Glutamate + N2-Succinyl-L-glutamate 5-semialdehyde | cytosol | 2.6.1.81 | WP_092748077.1 or WP_092748083.1 | -
N-acetylglutamate synthase | Acetyl-CoA + L-Glutamate => N-Acetyl-L-glutamate + CoA + H+ | cytosol | 2.3.1.1 | WP_092746288.1 or WP_092749655.1 | -
Acetylglutamate kinase | N-Acetyl-L-glutamate + ATP => N-Acetyl-L-glutamyl 5-phosphate + ADP | cytosol | 2.7.2.8 | WP_092747758.1 | -
N-acetyl-g-glutamyl-phosphate reductase | N-Acetyl-L-glutamate 5-semialdehyde + NADP+ + Phosphate <=> N-Acetyl-L-glutamyl 5-phosphate + H+ + NADPH | cytosol | 1.2.1.38 | WP_092749233.1 | -
Acetylornithine transaminase | N2-Acetyl-L-ornithine + 2-Oxoglutarate <=> N-Acetyl-L-glutamate 5-semialdehyde + L-Glutamate | cytosol | 2.6.1.11 | WP_092748077.1 | -
N-acetylornithine deacetylase | N-Acetyl-L-glutamate 5-semialdehyde + H2O => Acetate + L-Glutamate 5-semialdehyde | cytosol | - | WP_092746585.1 | -
L-glutamate 5-semialdehyde dehydratase (spontaneous) | L-Glutamate 5-semialdehyde => 1-Pyrroline-5-carboxylate + H+ + H2O | cytosol | - | none (spontaneous) | -
1-pyrroline-5-carboxylate dehydrogenase | 1-Pyrroline-5-carboxylate + 2 H2O + NAD+ => L-Glutamate + H+ + NADH | cytosol | 1.5.1.12 | WP_092746600.1 or WP_092748944.1 | -
Glutamate 5-kinase | ATP + L-Glutamate => ADP + L-Glutamate 5-phosphate | cytosol | 2.7.2.11 | WP_092747078.1 | -
Glutamate-5-semialdehyde dehydrogenase | L-Glutamate 5-phosphate + H+ + NADPH => L-Glutamate 5-semialdehyde + NADP+ + Phosphate | cytosol | 1.2.1.41 | WP_092749454.1 | -
Pyrroline-5-carboxylate reductase | 1-Pyrroline-5-carboxylate + 2 H+ + NADPH => NADP+ + L-Proline | cytosol | 1.5.1.2 | WP_092746977.1 or WP_092747689.1 | -
Proline dehydrogenase | FAD + L-Proline => 1-Pyrroline-5-carboxylate + FADH2 + H+ | cytosol | 1.5.99.8 | WP_092746600.1 or WP_092748944.1 | -
Succinylglutamic semialdehyde dehydrogenase | H2O + NAD+ + N2-Succinyl-L-glutamate 5-semialdehyde => 2 H+ + NADH + N2-Succinyl-L-glutamate | cytosol | 1.2.1.71 | WP_092748081.1 | -
Succinylglutamate desuccinylase | H2O + N2-Succinyl-L-glutamate => L-Glutamate + Succinate | cytosol | 3.5.1.96 | WP_092748085.1 | -
Ornithine cyclodeaminase | Ornithine => Ammonium + L-Proline | cytosol | 4.3.1.12 | WP_092748195.1 | -
Ornithine transaminase | 2-Oxoglutarate + Ornithine => L-Glutamate + L-Glutamate 5-semialdehyde | cytosol | 2.6.1.13 | WP_092746378.1 | -
Aminopeptidase (pro-gly) | H2O + L-Prolinylglycine => Glycine + L-Proline | cytosol | - | WP_092747164.1 or WP_092747305.1 or WP_092748314.1 | -
Carbamoyl-phosphate synthase (glutamine-hydrolysing) | 2 ATP + L-Glutamine + H2O + Bicarbonate => 2 ADP + Carbamoyl phosphate + L-Glutamate + 2 H+ + Phosphate | cytosol | 6.3.5.5 | WP_092747601.1 or WP_092747603.1 or (WP_092747601.1 and WP_092747603.1) | -
Putrescine Transaminase | 2-Oxoglutarate + Putrescine => 4-Aminobutanal + L-Glutamate | cytosol | 2.6.1.82 | - | -
Aminobutyraldehyde dehydrogenase | 4-Aminobutanal + H2O + NAD+ => 4-Aminobutanoate + 2 H+ + NADH | cytosol | 1.2.1.3 | WP_092746502.1 or WP_092748244.1 | -
4-aminobutyrate transaminase | 4-Aminobutanoate + 2-Oxoglutarate => L-Glutamate + Succinic semialdehyde | cytosol | 2.6.1.19 | WP_092746378.1 or WP_092746627.1 | -
Succinate-semialdehyde dehydrogenase (NAD) | H2O + NAD+ + Succinic semialdehyde => 2 H+ + NADH + Succinate | cytosol | 1.2.1.24 | WP_092746628.1 or WP_092748903.1 | -
Succinate-semialdehyde dehydrogenase (NADP) | H2O + NADP+ + Succinic semialdehyde => 2 H+ + NADPH + Succinate | cytosol | 1.2.1.79 | WP_092746628.1 | -
Glutathionylspermidine amidase | Glutathionylspermidine + H2O => Reduced glutathione + Spermidine | cytosol | 3.5.1.-, 3.5.1.78 | WP_092748810.1 | -
Glutathionylspermidine synthetase | ATP + Reduced glutathione + Spermidine => ADP + Glutathionylspermidine + H+ + Phosphate | cytosol | 6.3.1.8, 6.3.1.9 | WP_092748810.1 | -

Subsystem: Arginine and proline metabolism